AGORA2 Bacteroides thetaiotaomicron 3731: Cholesterol metabolism
Organism: Bacteroides thetaiotaomicron 3731
4 reactions and 3 genes.

1. Dimethylallyltranstransferase, EC 2.5.1.1
   Dimethylallyl diphosphate + Isopentenyl diphosphate → Geranyl diphosphate + Diphosphate  (cytosol)
   Genes: unknown genes and Bacteroides_thetaiotaomicron_3731.RAST.CDS.575 and unknown gene
   Rhea 22411; KEGG R01658; MetaNetX MNXR97512

2. Geranyltranstransferase, EC 2.5.1.10
   Geranyl diphosphate + Isopentenyl diphosphate → Farnesyl diphosphate + Diphosphate  (cytosol)
   Genes: unknown genes and Bacteroides_thetaiotaomicron_3731.RAST.CDS.575 and unknown gene
   Rhea 19364; KEGG R02003; MetaNetX MNXR99634

3. Farnesyltranstransferase, EC 2.5.1.29
   Farnesyl diphosphate + Isopentenyl diphosphate → 2-trans,6-trans,10-trans-geranylgeranyl diphosphate(3-) + Diphosphate  (cytosol)
   Genes: Bacteroides_thetaiotaomicron_3731.RAST.CDS.575
   MetaNetX MNXR55435

4. Farnesyltranstransferase (Trans, Trans, Cis-Geranylgeranyl Diphosphate-Generating), EC 2.5.1.-
   Farnesyl diphosphate + Isopentenyl diphosphate → Diphosphate + trans,trans,cis-Geranylgeranyl diphosphate  (cytosol)
   Genes: Bacteroides_thetaiotaomicron_3731.RAST.CDS.4061 or Bacteroides_thetaiotaomicron_3731.RAST.CDS.2628
   MetaNetX MNXR99666